7,8-dihydroneopterin triphosphate biosynthesis in Gottschalkia acidurici 9a

Class: Cofactor biosynthesis. Proteins placed by automatic annotation (unreviewed entries).

Sub-pathway: 7,8-dihydroneopterin triphosphate from GTP
Step 1 of 1: GTP cyclohydrolase I (EC 3.5.4.16). Genes: folE (Curi_c21070, K0B395)
  GTP + H2O = 7,8-dihydroneopterin 3'-triphosphate + formate + H(+) [RHEA:17473]
